UMP biosynthesis I

Organism: Solanum melongena
Source: EggplantCyc enzyme list, placed on PMN pathways by enzyme name (computationally predicted pathway/genome database)

Identifier: PWY-5686
Synonyms: uridine-5'-phosphate biosynthesis I; de novo biosynthesis of uridine-5'-phosphate I; de novo biosynthesis of uridine-5'-monophosphate I
Pathway class: UMP Biosynthesis
Part of: superpathway of pyrimidine deoxyribonucleotides de novo biosynthesis; superpathway of pyrimidine ribonucleotides de novo biosynthesis
Linked pathways: UMP -> UTP and CTP de novo biosynthesis; L-aspartate -> L-aspartate biosynthesis; L-glutamine -> L-glutamine biosynthesis I
Evidence in the reference record: experimental

Summary (from the reference record of this pathway):
General background: Besides purines (see superpathway of purine nucleotides de novo biosynthesis I) pyrimidines represent the other class of nucleotides found in all living organisms. Pyrimidines belong to the most important cellular components involved in growth, development and reproduction of plants as well as a large number of essential metabolic progressions such as interconversions from sugar to polysaccharides to glycoproteins and phospholipids [PMID 12369616] [PMID 14977572] [PMID 16024685] [PMID 16669783]. The de novo biosynthesis of pyrimidine nucleotide (this pathway) appears to be one of the most ancient biochemical pathways as it is evolutionary conserved in all species. Although the enzymatic steps in this pathway are conserved throughout all living beings some differences in the enzymes are perceptible between plants and other organisms. While in plants the first three steps are catalyzed by three different proteins such as in bacteria mammals proceed via one multifunctional protein, i.e. CAD (Carbamoylphosphate/synthase-Aspartate/transcarbamoylase-Dihydroorotase) [PMID 8619816]. But then, the last two steps of the pathway are carried out by a bi-functional enzyme in plants and mammals (UMP synthetase) [PMID 2876681] [PMID 9490773] whereas bacteria express two separate proteins for that purpose. Insofar, the plant pathway in terms of enzymes resembles a chimera between prokaryotes and other eukaryotic organisms. All the enzymatic steps but one takes place in the chloroplast [PMID 16664505]. The one exception is the reaction catalyzed by dihydroorotate dehydrogenase, forming orotate (OA) from dihydroorotate (DHO) that has been found to occur in the mitochondria. Therefore the de novo pyrimidine biosynthesis pathway is distributed between two different subcellular locations implying the involvement of transporters. These transporters have to organize the transport of DHO into and OR out of the mitochondria to provide the UMP synthase with the substrate for the final reaction that forms UMP. So far, none of those transporters have been identified yet but recent research concerning a large family of nucleoside transporters in Arabidopsis thaliana indicate that some of them may be functional complementary to transporters involved in yeast pyrimidine metabolism such as the yeast uracil permease [PMID 12810710]. About the pathway: The de novo pyrimidine nucleotide biosynthetic pathway comprises of six enzymatic steps converting carbamoyl phosphate (CP), aspartate and 5-phosphoribosyl-1-pyrophosphate (PRPP) to the first pyrimidin, i.e. uridine-5'-monophosphate (UMP). The first enzyme, carbamoylphosphate synthase (CPSase) forms carbamoyl-phosphate which is not only an intermediate of pyrimidine synthesis but also a precursor for arginine biosynthesis I (via L-ornithine). The CPAse in plants consists of two subunits which are encoded by different genes. The small subunit (CarA - At3g27740) of CPAse exhibits glutamine amidotransferase activity (EC 6.3.5.5) whereas the large subunit (CarB - At1g29900) catalyzes the CPAse reaction (see ammonium + CO2 + 2 ATP + H2O → carbamoyl-phosphate + 2 ADP + phosphate + 3 H+) and is discussed as having regulatory properties. However, the enzyme has not yet been isolated and functionally characterized in Arabidosis. The next step catalyzed by aspartate transcarbamoylase (ATCase) condensates CP with aspartate and forms carbamoylaspartate (CA) [PMID 8041358] which is cyclizised in the following reaction top form the pyrimidine ring in dihydroorotate. The cDNA of Arabidopsis thaliana encoding for the corresponding enzyme, i.e. dihydroorotase has been isolated but remains to be characterized. The dihydroorotic dehydrogenase, the enzyme oxidizing dihydroorotate to yield orotate has been identified in Arabidopsis by functional complementation of auxotrophic yeast mutants [PMID 1303803] and its purified form shown to be structurally and biochemically different from the corresponding animal enzyme [PMID 12372626]. The final two steps, the condensation of orotate with PRPP forming orotidine 5'-monophosphate (OMP) followed by the decarboylation or OMP to finally form UMP is carried out by the bi-functional UMP synthase. The gene encoding this enzyme merges orotate phosphoribosyltransferase activity (5'-domain) and orotidylate decarboxylase acitivity (3'-domain) which has been shown by functional complementation in yeast mutants deficient in either one of those activities [PMID 8041358]. This step is considered as the rate-limiting step of the overall de novo biosynthesis of pyrimidine nucleotides [PMID 9490773].

Reactions in order:
1. 2 ATP + L-glutamine + hydrogen carbonate + H2O => L-glutamate + carbamoyl phosphate + 2 ADP + phosphate + 2 H+ (EC 6.3.5.5; CARBPSYN-RXN)
   enzyme: carbamoyl phosphate synthetase, encoded by SME2.5_00411.1_G00012.1, SME2.5_00019.1_G00025.1, SME2.5_00036.1_G00006.1
2. L-aspartate + carbamoyl phosphate => H+ + N-carbamoyl-L-aspartate + phosphate (EC 2.1.3.2; ASPCARBTRANS-RXN)
   enzyme: aspartate carbamoyltransferase, encoded by SME2.5_01224.1_G00005.1
3. H+ + N-carbamoyl-L-aspartate => (S)-dihydroorotate + H2O (EC 3.5.2.3; DIHYDROOROT-RXN)
   enzyme: dihydroorotase, encoded by SME2.5_01789.1_G00004.1
4. an electron-transfer quinone + (S)-dihydroorotate [in] => an electron-transfer quinol + orotate [in] (EC 1.3.5.2; DIHYDROOROTATE-DEHYDROGENASE-RXN; location: inner membrane (sensu Gram-negative Bacteria))
   enzyme: dihydroorotate dehydrogenase, encoded by SME2.5_16488.1_G00001.1, SME2.5_03875.1_G00006.1, SME2.5_05511.1_G00003.1, SME2.5_06552.1_G00002.1
5. 5-phospho-α-D-ribose 1-diphosphate + orotate => orotidine 5'-phosphate + diphosphate (EC 2.4.2.10; OROPRIBTRANS-RXN)
   enzyme: orotate phosphoribosyltransferase, encoded by SME2.5_13120.1_G00001.1, SME2.5_23989.1_G00001.1, SME2.5_09582.1_G00001.1, SME2.5_00028.1_G00008.1
6. orotidine 5'-phosphate + H+ => UMP + CO2 (EC 4.1.1.23; OROTPDECARB-RXN)
   enzyme: orotidine-5'-phosphate decarboxylase, encoded by SME2.5_13120.1_G00001.1, SME2.5_23989.1_G00001.1, SME2.5_09582.1_G00001.1, SME2.5_00028.1_G00008.1

Genes (13): SME2.5_00411.1_G00012.1, SME2.5_00019.1_G00025.1, SME2.5_00036.1_G00006.1, SME2.5_01224.1_G00005.1, SME2.5_01789.1_G00004.1, SME2.5_16488.1_G00001.1, SME2.5_03875.1_G00006.1, SME2.5_05511.1_G00003.1, SME2.5_06552.1_G00002.1, SME2.5_13120.1_G00001.1, SME2.5_23989.1_G00001.1, SME2.5_09582.1_G00001.1, SME2.5_00028.1_G00008.1
